N(7)-methylguanine-tRNA biosynthesis in Paragonimus westermani

Class: tRNA modification. Proteins placed by automatic annotation (unreviewed entries).

Member: tRNA (guanine(46)-N(7))-methyltransferase (EC 2.1.1.33). Genes: DEA37_0004288 (A0A5J4NHZ5)
  guanosine(46) in tRNA + S-adenosyl-L-methionine = N(7)-methylguanosine(46) in tRNA + S-adenosyl-L-homocysteine [RHEA:42708]
Other members. Genes: DEA37_0013169 (A0A5J4NHY3)
